Lipoprotein biosynthesis (N-acyl transfer) in Pollutimonas thiosulfatoxidans

Class: Protein modification. Proteins placed by automatic annotation (unreviewed entries).

Member: apolipoprotein N-acyltransferase (EC 2.3.1.269). Genes: lnt (CKA81_08780, A0A410GC85), lnt (CKA81_00830, A0A451FSH2)
  N-terminal S-1,2-diacyl-sn-glyceryl-L-cysteinyl-[lipoprotein] + a glycerophospholipid = N-acyl-S-1,2-diacyl-sn-glyceryl-L-cysteinyl-[lipoprotein] + a 2-acyl-sn-glycero-3-phospholipid + H(+) [RHEA:48228]
